Protoporphyrin-IX biosynthesis in Fasciola gigantica

Class: Porphyrin-containing compound metabolism. Proteins placed by automatic annotation (unreviewed entries).

Sub-pathway: 5-aminolevulinate from glycine
Step 1 of 1: 5-aminolevulinate synthase (EC 2.3.1.37). Genes: FGIG_07384 (A0A504Y9P9)
  succinyl-CoA + glycine + H(+) = 5-aminolevulinate + CO2 + CoA [RHEA:12921]

Sub-pathway: coproporphyrinogen-III from 5-aminolevulinate
Step 1 of 4: porphobilinogen synthase (EC 4.2.1.24). Genes: FGIG_06716 (A0A504YIE3), FGIG_12343 (A0A504Z579)
  2 5-aminolevulinate = porphobilinogen + 2 H2O + H(+) [RHEA:24064]
Step 4 of 4: uroporphyrinogen decarboxylase (EC 4.1.1.37). Genes: FGIG_09051 (A0A504YHF8)
  uroporphyrinogen III + 4 H(+) = coproporphyrinogen III + 4 CO2 [RHEA:19865]
  uroporphyrinogen I + 4 H(+) = coproporphyrinogen I + 4 CO2 [RHEA:31239]

Sub-pathway: protoporphyrin-IX from protoporphyrinogen-IX
Step 1 of 1: protoporphyrinogen oxidase (EC 1.3.3.4). Genes: FGIG_01720 (A0A504Z4F2)
  protoporphyrinogen IX + 3 O2 = protoporphyrin IX + 3 H2O2 [RHEA:25576]

Not placed at a step:
Other members. Genes: FGIG_09992 (A0A504YY15)
